Arginine biosynthesis II (acetyl cycle)

Organism: Leersia perrieri
Source: Plant Reactome R-LPE-1119622; GO: obsolete L-arginine biosynthetic process via ornithine (GO:0042450)

Inferred computationally, by protein orthology, from the curated rice pathway; names of forms and residue numbers follow that pathway's proteins.

Parent pathway: Amino acid biosynthesis

Steps, following the curated links (steps without a link are placed after those that make their inputs):

Reaction 1: L-Glu converts to NAcGlu
Inputs: L-Glu + Ac-CoA
Outputs: NAcGlu + CoA-SH
Compartment: plastid stroma
Catalysed by: LPERR03G19460, L-glutamate N-acetyltransferase activity, acting on acetyl-CoA as donor (EC 2.3.1.1)
Where:
  L-Glu = L-glutamate(1-)
  Ac-CoA = acetyl-CoA(4-)
  NAcGlu = N-acetyl-L-glutamic acid
  CoA-SH = coenzyme A(4-)
Followed by: step 2

Reaction 2: Conversion of NAcGlu to N-acetylglutamyl phosphate
Inputs: NAcGlu + ATP
Outputs: N-acetylglutamyl-phosphate + ADP
Compartment: plastid stroma
Catalysed by: Acetylglutamate kinase, acetylglutamate kinase activity (EC 2.7.2.8)
Where:
  N-acetylglutamyl-phosphate = N-acetyl-L-gamma-glutamyl phosphate
  Acetylglutamate kinase = any of LPERR02G21600, LPERR04G16960
Followed by: step 3

Reaction 3: Conversion of N-acetylglutamyl phosphate to N-acetyl-L-glutamate-5-semialdehyde
Inputs: N-acetylglutamyl-phosphate + NADPH
Outputs: N-acetyl-L-glutamate 5-semialdehyde + NADP+ + Pi
Compartment: plastid stroma
Catalysed by: N-acetyl-gamma-glutamyl-phosphate reductase, N-acetyl-gamma-glutamyl-phosphate reductase (NADP+) activity (EC 1.2.1.38)
Where:
  N-acetyl-L-glutamate 5-semialdehyde = 2-acetamido-5-oxopentanoic acid
  N-acetyl-gamma-glutamyl-phosphate reductase = any of LPERR10G10740, LPERR03G21660
Followed by: step 4

Reaction 4: Conversion of L-Glu to N-acetyl-L-ornithine
Inputs: L-Glu + N-acetyl-L-glutamate 5-semialdehyde
Outputs: N-acetyl-L-ornithine + 2OG
Compartment: plastid stroma
Catalysed by: LPERR05G01830, aspartate-semialdehyde dehydrogenase (NADP+) activity (EC 1.2.1.11)
Where:
  N-acetyl-L-ornithine = N(2)-acetyl-L-ornithine
  2OG = 2-oxoglutarate(2-)
Followed by: step 5

Reaction 5: Synthesis of L-Ornithine catalyzed by acetyltransferase
Inputs: N-acetyl-L-ornithine + L-Glu
Outputs: L-Orn + NAcGlu
Compartment: plastid stroma
Catalysed by: LPERR03G11170, L-glutamate N-acetyltransferase activity, acting on acetyl-L-ornithine as donor (EC 2.3.1.35)
Where:
  L-Orn = L-ornithinium(1+)
Followed by: step 6
Leads on, in another pathway, to: ornithine carbamoyltransferase (in Proline biosynthesis V (from arginine)); Conversion of L-Ornithine to L-citrulline (in Arginine biosynthesis); ornithine carbamoyltransferase (L-ornithine to L-citrulline) (in Citrulline biosynthesis)

Reaction 6: Ornithine carbamoyltransferase
Inputs: L-Orn + CAP
Outputs: L-Cit + Pi
Compartment: plastid stroma
Where:
  CAP = carbamoyl phosphate
  L-Cit = L-citrulline zwitterion

Reaction 7: Conversion of L-citrulline to L-argininosuccinate
Inputs: L-Asp + L-Cit + ATP
Outputs: N-(L-Arginino)succinate + PPi + adenosine 5'-monophosphate
Compartment: plastid stroma
Catalysed by: LPERR05G10080, argininosuccinate synthase activity (EC 6.3.4.5)
Where:
  L-Asp = L-aspartate(1-)
  N-(L-Arginino)succinate = (N(omega)-L-arginino)succinate(1-)
Follows, from another pathway: Conversion of L-Ornithine to L-citrulline (in Arginine biosynthesis)

Genes (8): LPERR02G21600, LPERR03G11170, LPERR03G19460, LPERR03G21660, LPERR04G16960, LPERR05G01830, LPERR05G10080, LPERR10G10740